Gut microbiome atlas model msp_0650: Xylene degradation
Organism: unclassified Agathobaculum (metagenomic species pangenome msp_0650)
3 reactions.
The model file names no subsystems; reactions are grouped by the subsystem or pathway that their identifiers have in BiGG, VMH, KEGG or MetaCyc, so a group may be only a fragment of its pathway.

1. 3-Methylcatechol:oxygen 2,3-oxidoreductase(decyclizing), EC 1.13.11.2
   O2 + 3-Methylcatechol => H+ + 2-Hydroxy-6-oxo-hept-2,4-dienoate  (cytosol)

2. 4-Methylcatechol:oxygen 2,3-oxidoreductase(decyclizing), EC 1.13.11.2
   O2 + 4-Methylcatechol => H+ + 2-Hydroxy-5-methyl-cis,cis-muconic semialdehyde  (cytosol)

3. 2-Hydroxy-5-methyl-cis,cis-muconic-semialdehyde formylhydrolase, EC 3.7.1.9
   H2O + 2-Hydroxy-5-methyl-cis,cis-muconic semialdehyde => Formate + H+ + 2-Hydroxy-cis-hex-2,4-dienoate  (cytosol)